Pyridoxine 5'-phosphate biosynthesis in Proteus columbae

Class: Cofactor biosynthesis. Proteins placed by automatic annotation (unreviewed entries).

Sub-pathway: pyridoxine 5'-phosphate from D-erythrose 4-phosphate
Step 1 of 5: erythrose-4-phosphate dehydrogenase (EC 1.2.1.72). Genes: epd (F1325_04110, A0A6I7DAF7)
  D-erythrose 4-phosphate + NAD(+) + H2O = 4-phospho-D-erythronate + NADH + 2 H(+) [RHEA:12056]
Step 2 of 5: 4-phosphoerythronate dehydrogenase (EC 1.1.1.290). Genes: pdxB (F1325_12560, A0A6I7DB83)
  4-phospho-D-erythronate + NAD(+) = (R)-3-hydroxy-2-oxo-4-phosphooxybutanoate + NADH + H(+) [RHEA:18829]
Step 3 of 5: phosphoserine transaminase (EC 2.6.1.52). Genes: serC (F1325_06025, A0A6I7CZI4)
  4-(phosphooxy)-L-threonine + 2-oxoglutarate = (R)-3-hydroxy-2-oxo-4-phosphooxybutanoate + L-glutamate [RHEA:16573]
  O-phospho-L-serine + 2-oxoglutarate = 3-phosphooxypyruvate + L-glutamate [RHEA:14329]
Step 4 of 5: 4-hydroxythreonine-4-phosphate dehydrogenase (EC 1.1.1.262). Genes: pdxA (F1325_15105, A0A6I7DCN7)
  4-(phosphooxy)-L-threonine + NAD(+) = 3-amino-2-oxopropyl phosphate + CO2 + NADH [RHEA:32275]
Step 5 of 5: pyridoxine 5'-phosphate synthase (EC 2.6.99.2). Genes: pdxJ (F1325_13085, A0A6I7DBG2)
  3-amino-2-oxopropyl phosphate + 1-deoxy-D-xylulose 5-phosphate = pyridoxine 5'-phosphate + phosphate + 2 H2O + H(+) [RHEA:15265]
